Selenocysteinyl-tRNA(Sec) biosynthesis in Amycolatopsis cihanbeyliensis

Class: Aminoacyl-tRNA biosynthesis. Proteins placed by automatic annotation (unreviewed entries).

Sub-pathway: L-seryl-tRNA(Sec) from L-serine and tRNA(Sec)
Step 1 of 1: serine--tRNA ligase (EC 6.1.1.11). Genes: serS (FB471_3918, A0A542DM19)
  tRNA(Ser) + L-serine + ATP = L-seryl-tRNA(Ser) + AMP + diphosphate + H(+) [RHEA:12292]
  tRNA(Sec) + L-serine + ATP = L-seryl-tRNA(Sec) + AMP + diphosphate + H(+) [RHEA:42580]
